Organism: Flagellimonas hadalis. Proteins placed by automatic annotation (unreviewed entries).

Sub-pathway: L-lysine from L-alpha-aminoadipate (fungal route)
Step 3 of 3: saccharopine dehydrogenase (NAD(+), L-lysine-forming) (EC 1.5.1.7). Genes: FOT42_010340 (A0A5N5INI7)
  L-saccharopine + NAD(+) + H2O = L-lysine + 2-oxoglutarate + NADH + H(+) [RHEA:12440]

Pathway: L-lysine biosynthesis via AAA pathway (amino-acid biosynthesis) in Flagellimonas hadalis.
